Purine nucleoside salvage in Planotetraspora thailandica

Class: Purine metabolism. Proteins placed by automatic annotation (unreviewed entries).

Member: purine-nucleoside phosphorylase (EC 2.4.2.1). Genes: Pth03_12450 (A0A8J3UXT9)
  a purine D-ribonucleoside + phosphate = a purine nucleobase + alpha-D-ribose 1-phosphate [RHEA:19805]
Member: purine-nucleoside phosphorylase (EC 2.4.2.1). Genes: punA (Pth03_15860, A0A8J3XSG4)
  a purine 2'-deoxy-D-ribonucleoside + phosphate = a purine nucleobase + 2-deoxy-alpha-D-ribose 1-phosphate [RHEA:36431]
